Siroheme biosynthesis in Aspergillus avenaceus

Class: Porphyrin-containing compound metabolism. Proteins placed by automatic annotation (unreviewed entries).

Sub-pathway: sirohydrochlorin from precorrin-2
Step 1 of 1: precorrin-2 dehydrogenase (EC 1.3.1.76). Genes: BDV25DRAFT_166513 (A0A5N6TDX6)
  precorrin-2 + NAD(+) = sirohydrochlorin + NADH + 2 H(+) [RHEA:15613]
